Gut microbiome atlas model msp_0118: Fatty Acid Degradation
Organism: unclassified Bacteroides (metagenomic species pangenome msp_0118)
11 reactions.
The model file names no subsystems; reactions are grouped by the subsystem or pathway that their identifiers have in BiGG, VMH, KEGG or MetaCyc, so a group may be only a fragment of its pathway.

reaction | equation | compartment | EC | gene rule | PMID
rxn00178: Acetyl-CoA:acetyl-CoA C-acetyltransferase | CoA + Acetoacetyl-CoA -> 2 Acetyl-CoA | cytosol | 2.3.1.16, 2.3.1.9 | - | -
rxn00946: Palmitoyl-CoA:oxygen 2-oxidoreductase | FADH2 + (2E)-Hexadecenoyl-CoA -> FAD + Palmitoyl-CoA | cytosol | 1.3.3.6, 1.3.99.3, 1.3.99.13, 1.3.99.- | - | -
rxn02167: (S)-3-Hydroxybutanoyl-CoA hydro-lyase | (S)-3-Hydroxybutyryl-CoA <-> H2O + Crotonyl-CoA | cytosol | 4.2.1.17 | - | -
rxn00872: Butanoyl-CoA:oxygen 2-oxidoreductase | Crotonyl-CoA + FADH2 -> FAD + Butyryl-CoA | cytosol | 1.3.3.6, 1.3.99.2, 1.3.99.3, 1.3.99.- | - | -
rxn02679: Octanoyl-CoA:oxygen 2-oxidoreductase | FADH2 + (2E)-Octenoyl-CoA -> FAD + Octanoyl-CoA | cytosol | 1.3.3.6, 1.3.99.3, 1.3.99.13, 1.3.99.- | - | -
rxn02720: Lauroyl-CoA:(acceptor) 2,3-oxidoreductase | FADH2 + (2E)-Dodecenoyl-CoA -> FAD + Lauroyl-CoA | cytosol | 1.3.3.6, 1.3.99.3, 1.3.99.13, 1.3.99.- | - | -
rxn02803: Tetradecanoyl-CoA:(acceptor) 2,3-oxidoreductase | FADH2 + (2E)-Tetradecenoyl-CoA -> FAD + Myristoyl-CoA | cytosol | 1.3.3.6, 1.3.99.3, 1.3.99.13, 1.3.99.- | - | -
rxn03251: Hexanoyl-CoA:(acceptor) 2,3-oxidoreductase | FADH2 + (2E)-Hexenoyl-CoA -> FAD + Hexanoyl-CoA | cytosol | 1.3.3.6, 1.3.99.2, 1.3.99.3, 1.3.99.13, 1.3.99.- | - | -
rxn03253: Decanoyl-CoA:(acceptor) 2,3-oxidoreductase | FADH2 + (2E)-Decenoyl-CoA -> FAD + Decanoyl-CoA | cytosol | 1.3.3.6, 1.3.99.3, 1.3.99.13, 1.3.99.- | - | -
rxn05871: primary_alcohol:NAD+ oxidoreductase | NADH + H+ + RCHO -> NAD + 1-Alcohol | cytosol | 1.1.1.1, 1.1.1.71 | - | -
rxn06071: Rubredoxin:NAD+ oxidoreductase | NAD + Reduced rubredoxin <-> NADH + H+ + Oxidized rubredoxin | cytosol | 1.18.1.1, 1.18.1.4 | - | -